AGORA2 Providencia alcalifaciens Dmel2: Pentose phosphate pathway
Organism: Providencia alcalifaciens Dmel2
24 reactions and 32 genes.
Reactions are grouped by the subsystem they have in other AGORA2 strains.

reaction | equation | compartment | EC | gene rule | PMID
Deoxyribokinase | ATP + 2-deoxy-D-ribose -> 2-deoxy-D-ribose 5-phosphate(2-) + ADP + H+ | cytoplasm | 2.7.1.15 | OO9_RS17745 or OO9_RS17460 or WP_006663273.1 or rbsK | -
2-Deoxy-D-ribose-5-phosphate acetaldehyde-lyase | 2-deoxy-D-ribose 5-phosphate(2-) <-> Acetaldehyde + Glyceraldehyde 3-phosphate | cytoplasm | 4.1.2.4 | OO9_RS13725 or OO9_RS17750 | -
2-dehydro-3-deoxy-D-gluconate-6-phosphate | 2-Dehydro-3-deoxy-D-gluconate 6-phosphate <-> Glyceraldehyde 3-phosphate + Pyruvate | cytoplasm | 4.1.2.14 | 1141661.3.3655_1.peg | -
Transaldolase | Glyceraldehyde 3-phosphate + Sedoheptulose 7-phosphate <-> D-Erythrose 4-phosphate + D-Fructose 6-phosphate | cytoplasm | 2.2.1.2 | 1141661.3.2694_41.peg | -
Sedoheptulose 1,7-bisphosphate D-glyceraldehyde-3-phosphate-lyase | Sedoheptulose 1,7-bisphosphate <-> Dihydroxyacetone phosphate + D-Erythrose 4-phosphate | cytoplasm | 4.1.2.13 | OO9_RS12925 | -
Transketolase | D-Erythrose 4-phosphate + D-xylulose 5-phosphate(2-) <-> D-Fructose 6-phosphate + Glyceraldehyde 3-phosphate | cytoplasm | 2.2.1.1 | 1141661.3.2570_42.peg | -
D-xylulose-5-phosphate:thiamin diphosphate glycolaldehydetransferase | H+ + Thiamine diphosphate + D-xylulose 5-phosphate(2-) <-> alpha,beta-Dihydroxyethyl-ThDP + Glyceraldehyde 3-phosphate | cytoplasm | - | WP_006662780.1 | -
Transketolase | alpha-D-Ribose 5-phosphate + D-xylulose 5-phosphate(2-) <-> Glyceraldehyde 3-phosphate + Sedoheptulose 7-phosphate | cytoplasm | 2.2.1.1 | 1141661.3.2570_42.peg | -
ATPSedoheptulose 7-phosphate 1-phosphotransferase | ATP + Sedoheptulose 7-phosphate -> ADP + H+ + Sedoheptulose 1,7-bisphosphate | cytoplasm | 2.7.1.11 | OO9_RS16800 | -
2-Deoxy-D-Ribose 1-Phosphate 1, 5-Phosphomutase Ec:5.4.2.7 | 2-Deoxy-D-ribose 1-phosphate <-> 2-deoxy-D-ribose 5-phosphate(2-) | cytoplasm | 5.4.2.7 | OO9_RS13715 or WP_006662837.1 or OO9_RS13905 | -
beta-D-Glucose-6-phosphateNADP+ 1-oxoreductase | beta-D-glucose 6-phosphate + NADP+ <-> 6-phospho-D-glucono-1,5-lactone + H+ + NADPH | cytoplasm | 1.1.1.49 | 1141661.3.1190_46.peg or 1141661.3.1281_46.peg | -
6-Phosphogluconolactonase | 6-phospho-D-glucono-1,5-lactone + H2O -> 6-Phospho-D-gluconate + H+ | cytoplasm | 3.1.1.31 | 1141661.3.1897_32.peg | -
6-phosphogluconate dehydratase | 6-Phospho-D-gluconate -> 2-Dehydro-3-deoxy-D-gluconate 6-phosphate + H2O | cytoplasm | 4.2.1.12 | 1141661.3.3654_2.peg | -
Phosphogluconate Dehydrogenase | 6-Phospho-D-gluconate + NADP+ -> CO2 + NADPH + D-ribulose 5-phosphate(2-) | cytoplasm | 1.1.1.351, 1.1.1.44 | 1141661.3.1282_18.peg or 1141661.3.1840_18.peg | -
Ribulose 5-Phosphate 3-Epimerase | D-ribulose 5-phosphate(2-) <-> D-xylulose 5-phosphate(2-) | cytoplasm | 5.1.3.1 | rpe or OO9_RS18930 | -
Ribose-5-Phosphate Isomerase | alpha-D-Ribose 5-phosphate <-> D-ribulose 5-phosphate(2-) | cytoplasm | 5.3.1.6 | 1141661.3.265_39.peg | -
glucose 6-phosphate dehydrogenase | D-Glucose 6-phosphate + NADP+ -> 6-phospho-D-glucono-1,5-lactone + H+ + NADPH | cytoplasm | - | 1141661.3.1190_46.peg or 1141661.3.1281_46.peg | -
gluconokinase | ATP + D-gluconate -> 6-Phospho-D-gluconate + ADP + H+ | cytoplasm | 2.7.1.12 | OO9_RS18110 or gntK or OO9_RS18110 or gntK | -
ATP:Sedoheptulose 1-Phosphotransferase | Sedoheptulose + ATP <-> Sedoheptulose 1-phosphate + ADP + H+ | cytoplasm | 2.7.1.3 | OO9_RS19015 | -
Phosphopentomutase | alpha-D-Ribose 1-phosphate <-> alpha-D-Ribose 5-phosphate | cytoplasm | 5.4.2.-, 5.4.2.2, 5.4.2.7 | WP_006662837.1 or OO9_RS13715 or OO9_RS13905 | -
Phosphoribosylpyrophosphate Synthetase | ATP + alpha-D-Ribose 5-phosphate <-> AMP + H+ + 5-Phospho-alpha-D-ribose 1-diphosphate | cytoplasm | 2.7.6.1 | OO9_RS06270 or WP_006659993.1 or WP_006661064.1 | -
Ribokinase | ATP + D-ribose -> ADP + H+ + alpha-D-Ribose 5-phosphate | cytoplasm | 2.7.1.15 | WP_006663273.1 or rbsK or OO9_RS17745 or OO9_RS17460 | -
D-Ribulokinase | ATP + D-ribulose -> ADP + H+ + D-ribulose 5-phosphate(2-) | cytoplasm | 2.7.1.47 | OO9_RS07250 | -
Xylitol Dehydrogenase (D-Xyulose-Forming) | NAD+ + xylitol <-> H+ + NADH + D-xylulose | cytoplasm | 1.1.1.9 | OO9_RS12725 | -

Genes: OO9_RS17745, OO9_RS17460, WP_006663273.1, rbsK, OO9_RS13725, OO9_RS17750, 1141661.3.3655_1.peg, 1141661.3.3654_2.peg, OO9_RS12925, 1141661.3.1190_46.peg, 1141661.3.1281_46.peg, 1141661.3.1282_18.peg, 1141661.3.1840_18.peg, OO9_RS18110, gntK, OO9_RS19015, OO9_RS16800, 1141661.3.1897_32.peg, WP_006662837.1, OO9_RS13715, OO9_RS13905, OO9_RS06270, WP_006659993.1, WP_006661064.1, OO9_RS07250, rpe, OO9_RS18930, 1141661.3.265_39.peg, 1141661.3.2694_41.peg, WP_006662780.1, 1141661.3.2570_42.peg, OO9_RS12725